# Phytohormone action > cytokinin > biosynthesis > cytokinin phosphoribohydrolase (LOG)

Organism: Marchantia polymorpha
Source: MapMan bin assignment (MapMan store resource 538)

Genes assigned to this bin (1):
- mapoly0103s0059

Identifier: 11.4.1.3
Parent bin: Phytohormone action > cytokinin > biosynthesis
